One subsystem of AGORA2 Natranaerovirga pectinivora DSM 24629, a genome-scale metabolic model of Natranaerovirga pectinivora DSM 24629, version 2.01: 9 reactions and 11 genes.
Reactions are grouped by the subsystem they have in other AGORA2 strains.

1. 5aizc decarboxylase, EC 4.1.1.21
   5-amino-1-(5-phospho-D-ribosyl)imidazole-4-carboxylate + H+ => 5-amino-1-(5-phospho-D-ribosyl)imidazole + CO2  (cytoplasm)
   Genes: (Natranaerovirga_pectinivora_DSM_24629__.RAST.CDS.1873 and Natranaerovirga_pectinivora_DSM_24629__.RAST.CDS.1874) or Natranaerovirga_pectinivora_DSM_24629__.RAST.CDS.1874 or Natranaerovirga_pectinivora_DSM_24629__.RAST.CDS.1873

2. Purine-Nucleoside Phosphorylase (Deoxyadenosine), EC 2.4.2.1
   2-deoxyadenosine + phosphate <=> 2-Deoxy-D-ribose 1-phosphate + Adenine  (cytoplasm)
   Genes: Natranaerovirga_pectinivora_DSM_24629__.RAST.CDS.1607 or Natranaerovirga_pectinivora_DSM_24629__.RAST.CDS.2608

3. Purine-Nucleoside Phosphorylase (Deoxyguanosine), EC 2.4.2.1, 2.4.2.4
   Deoxyguanosine + phosphate <=> 2-Deoxy-D-ribose 1-phosphate + Guanine  (cytoplasm)
   Genes: Natranaerovirga_pectinivora_DSM_24629__.RAST.CDS.2608 or Natranaerovirga_pectinivora_DSM_24629__.RAST.CDS.1607

4. Purine-Nucleoside Phosphorylase (Deoxyinosine), EC 2.4.2.1, 2.4.2.4
   Deoxyinosine + phosphate <=> 2-Deoxy-D-ribose 1-phosphate + Hypoxanthine  (cytoplasm)
   Genes: Natranaerovirga_pectinivora_DSM_24629__.RAST.CDS.1607 or Natranaerovirga_pectinivora_DSM_24629__.RAST.CDS.2608

5. Purine-Nucleoside Phosphorylase (Inosine), EC 2.4.2.1, 2.4.2.15
   Inosine + phosphate <=> Hypoxanthine + alpha-D-Ribose 1-phosphate  (cytoplasm)
   Genes: Natranaerovirga_pectinivora_DSM_24629__.RAST.CDS.2608 or Natranaerovirga_pectinivora_DSM_24629__.RAST.CDS.1607

6. Purine-Nucleoside Phosphorylase (Guanosine), EC 2.4.2.1, 2.4.2.15
   Guanosine + phosphate <=> Guanine + alpha-D-Ribose 1-phosphate  (cytoplasm)
   Genes: Natranaerovirga_pectinivora_DSM_24629__.RAST.CDS.2608 or Natranaerovirga_pectinivora_DSM_24629__.RAST.CDS.1607

7. Guanine Deaminase, EC 3.5.4.3
   Guanine + H2O + H+ => Ammonium + Xanthine  (cytoplasm)
   Genes: Natranaerovirga_pectinivora_DSM_24629__.RAST.CDS.40

8. Xanthine phosphoribosyltransferase, reversible, EC 2.4.2.22, 2.4.2.8
   Diphosphate + Xanthosine 5-phosphate <=> 5-Phospho-alpha-D-ribose 1-diphosphate + Xanthine  (cytoplasm)
   Genes: Natranaerovirga_pectinivora_DSM_24629__.RAST.CDS.2367 or Natranaerovirga_pectinivora_DSM_24629__.RAST.CDS.662

9. Xanthine:NAD+ Oxidoreductase, EC 1.17.1.4
   H2O + NAD+ + Xanthine => H+ + NADH + Urate  (cytoplasm)
   Genes: (Natranaerovirga_pectinivora_DSM_24629__.RAST.CDS.42 or Natranaerovirga_pectinivora_DSM_24629__.RAST.CDS.33) and Natranaerovirga_pectinivora_DSM_24629__.RAST.CDS.34 and Natranaerovirga_pectinivora_DSM_24629__.RAST.CDS.35

Genes: Natranaerovirga_pectinivora_DSM_24629__.RAST.CDS.1873, Natranaerovirga_pectinivora_DSM_24629__.RAST.CDS.1874, Natranaerovirga_pectinivora_DSM_24629__.RAST.CDS.40, Natranaerovirga_pectinivora_DSM_24629__.RAST.CDS.1607, Natranaerovirga_pectinivora_DSM_24629__.RAST.CDS.2608, Natranaerovirga_pectinivora_DSM_24629__.RAST.CDS.2367, Natranaerovirga_pectinivora_DSM_24629__.RAST.CDS.662, Natranaerovirga_pectinivora_DSM_24629__.RAST.CDS.42, Natranaerovirga_pectinivora_DSM_24629__.RAST.CDS.33, Natranaerovirga_pectinivora_DSM_24629__.RAST.CDS.34, Natranaerovirga_pectinivora_DSM_24629__.RAST.CDS.35

Subsystem: Purine catabolism